# Chromatin organisation > DNA methylation > ROS1-mediated DNA demethylation > ROS1-recruitment complex > transposon-derived factor HDP2

Organism: Glycine max
Source: MapMan bin assignment (MapMan store resource 533)

Genes assigned to this bin (3):
- LOC100775406 (uncharacterized LOC100775406)
- LOC100793052 (trihelix transcription factor ASR3)
- LOC100798030 (uncharacterized LOC100798030)

Identifier: 12.5.3.2.5
Parent bin: Chromatin organisation > DNA methylation > ROS1-mediated DNA demethylation > ROS1-recruitment complex
